Organism: Phlebiopsis gigantea 11061_1 CR5-6. Proteins placed by automatic annotation (unreviewed entries).

Member: glutamate synthase (NADH) (EC 1.4.1.14). Genes: PHLGIDRAFT_30380 (A0A0C3PKB0)
  2 L-glutamate + NAD(+) = L-glutamine + 2-oxoglutarate + NADH + H(+) [RHEA:13753]

Pathway: nitrogen metabolism (energy metabolism) in Phlebiopsis gigantea 11061_1 CR5-6.
